Mucin type O-glycan biosynthesis - Calliphora vicina (urban bluebottle blowfly)
KEGG pathway cvj00512
Organism: Calliphora vicina (urban bluebottle blowfly) (Eukaryotes > Animals > Insects > Diptera)
Genes are placed on KEGG's reference pathway by orthology. The organism may not use every step.
Only part of this genome's gene assignments is listed here.
Class: Metabolism > Glycan biosynthesis and metabolism

Reactions
  [Protein]-L-serine + UDP-N-acetyl-D-galactosamine => Tn antigen. UDP-N-acetyl-D-galactosamine + [Protein]-L-serine <=> UDP + Tn antigen (R05907, EC 2.4.1.41). Catalysed by polypeptide N-acetylgalactosaminyltransferase: Pgant5 (135950131), Pgant2 (135952025), Pgant35A (135952107), Pgant6 (135953333), 135953735, Pgant8 (135955674), Pgant7 (135956373), 135956544, 135958357, Pgant3 (135959643), Pgant1 (135960133), 135961158, 135961589.
  Tn antigen => Thomsen-Friedenreich antigen. UDP-D-galactose + Tn antigen <=> UDP + Thomsen-Friedenreich antigen (R05908, EC 2.4.1.122). Catalysed by glycoprotein-N-acetylgalactosamine 3-beta-galactosyltransferase: 135954628.
